Pathway: Galactose metabolism - Mucilaginibacter celer
KEGG pathway muh00052
Organism: Mucilaginibacter celer (Prokaryotes > Bacteria > Bacteroidota > Mucilaginibacter)
Derived from the reference map by orthology, which does not show that the pathway is active here.
Class: Metabolism > Carbohydrate metabolism

## Galactose degradation, Leloir pathway, galactose => alpha-D-glucose-1P (module M00632, complete in this genome)
(1) D-Galactose <=> alpha-D-Galactose (R10619, EC 5.1.3.3). Catalysed by aldose 1-epimerase: HYN43_004845, HYN43_000750, HYN43_028785.
(2) alpha-D-Galactose => alpha-D-Galactose 1-phosphate. ATP + alpha-D-Galactose <=> ADP + alpha-D-Galactose 1-phosphate (R01092, EC 2.7.1.6). Catalysed by galactokinase: HYN43_013685.
(3) alpha-D-Galactose 1-phosphate + UDP-glucose <=> UDP-alpha-D-galactose + D-Glucose 1-phosphate. UDP-glucose + alpha-D-Galactose 1-phosphate <=> D-Glucose 1-phosphate + UDP-alpha-D-galactose (R00955, EC 2.7.7.12). Catalysed by UDPglucose--hexose-1-phosphate uridylyltransferase: HYN43_004840.
(4) UDP-alpha-D-galactose <=> UDP-glucose. UDP-glucose <=> UDP-alpha-D-galactose (R00291, EC 5.1.3.2). Catalysed by UDP-glucose 4-epimerase: galE (HYN43_030020), HYN43_021605.

## Further reactions
- D-Galactonate => 2-Dehydro-3-deoxy-D-galactonate. D-Galactonate <=> 2-Dehydro-3-deoxy-D-galactonate + H2O (R03033, EC 4.2.1.6). Catalysed by galactonate dehydratase: HYN43_007290.
- D-Tagatose 6-phosphate <=> D-Tagatose 1,6-bisphosphate. D-Tagatose 6-phosphate + ATP <=> D-Tagatose 1,6-bisphosphate + ADP (R03236, EC 2.7.1.11). Catalysed by 6-phosphofructokinase 1: pfkA (HYN43_025235), pfkA (HYN43_016580).
- D-Tagatose 6-phosphate <=> D-Tagatose 1,6-bisphosphate. CTP + D-Tagatose 6-phosphate <=> CDP + D-Tagatose 1,6-bisphosphate (R03237, EC 2.7.1.11). Catalysed by 6-phosphofructokinase 1: pfkA.
- D-Tagatose 6-phosphate <=> D-Tagatose 1,6-bisphosphate. UTP + D-Tagatose 6-phosphate <=> UDP + D-Tagatose 1,6-bisphosphate (R03238, EC 2.7.1.11). Catalysed by 6-phosphofructokinase 1: pfkA.
- D-Tagatose 6-phosphate <=> D-Tagatose 1,6-bisphosphate. ITP + D-Tagatose 6-phosphate <=> IDP + D-Tagatose 1,6-bisphosphate (R03239, EC 2.7.1.11). Catalysed by 6-phosphofructokinase 1: pfkA.
- Lactose => alpha-D-Glucose + D-Galactose. Lactose + H2O <=> alpha-D-Glucose + D-Galactose (R01678, EC 3.2.1.23). Catalysed by beta-galactosidase: HYN43_009620, HYN43_009630, HYN43_009675, HYN43_006380, HYN43_020070, HYN43_003675.
- alpha-D-Glucose <=> alpha-D-Glucose 6-phosphate. ATP + alpha-D-Glucose <=> ADP + alpha-D-Glucose 6-phosphate (R01786, EC 2.7.1.2). Catalysed by glucokinase: HYN43_011740, HYN43_010190, HYN43_025665.
- Galactan => D-Galactose. Galactan + H2O <=> D-Galactose + Galactan (R01105, EC 3.2.1.23). Catalysed by beta-galactosidase: HYN43_009620, HYN43_009630, HYN43_009675, HYN43_006380, HYN43_020070, HYN43_003675; beta-galactosidase: HYN43_003680, HYN43_019380, HYN43_019815, HYN43_016085.
- alpha-D-Galactosyl-(1->3)-1D-myo-inositol <=> D-Galactose + myo-Inositol. alpha-D-Galactosyl-(1->3)-1D-myo-inositol + H2O <=> myo-Inositol + D-Galactose (R01194, EC 3.2.1.22). Catalysed by alpha-galactosidase: HYN43_000770, HYN43_014620, HYN43_001855, HYN43_028770.
- Raffinose => Sucrose. Raffinose + H2O <=> D-Galactose + Sucrose (R01103, EC 3.2.1.22). Catalysed by alpha-galactosidase: HYN43_000770, HYN43_014620, HYN43_001855, HYN43_028770.
- Sucrose => D-Glucose + D-Fructose. Sucrose + H2O <=> D-Fructose + D-Glucose (R00801, EC 3.2.1.10, 3.2.1.20, 3.2.1.26). Catalysed by oligo-1,6-glucosidase: HYN43_022700; alpha-glucosidase: HYN43_016640, HYN43_000755, HYN43_009655; beta-fructofuranosidase: HYN43_010185.
- Raffinose => Melibiose. Raffinose + H2O <=> Melibiose + D-Fructose (R02410, EC 3.2.1.26). Catalysed by beta-fructofuranosidase: HYN43_010185.
- Melibiose => D-Galactose + D-Glucose. Melibiose + H2O <=> D-Galactose + D-Glucose (R01101, EC 3.2.1.22). Catalysed by alpha-galactosidase: HYN43_000770, HYN43_014620, HYN43_001855, HYN43_028770.
- Stachyose => D-Galactose + Raffinose. Stachyose + H2O <=> Raffinose + D-Galactose (R03634, EC 3.2.1.22). Catalysed by alpha-galactosidase: HYN43_000770, HYN43_014620, HYN43_001855, HYN43_028770.
- Stachyose => D-Gal alpha 1->6D-Gal alpha 1->6D-Glucose. Stachyose + H2O <=> D-Gal alpha 1->6D-Gal alpha 1->6D-Glucose + D-Fructose (R03635, EC 3.2.1.26). Catalysed by beta-fructofuranosidase: HYN43_010185.
- D-Gal alpha 1->6D-Gal alpha 1->6D-Glucose => Melibiose + D-Galactose. D-Gal alpha 1->6D-Gal alpha 1->6D-Glucose + H2O <=> D-Galactose + Melibiose (R05549, EC 3.2.1.22). Catalysed by alpha-galactosidase: HYN43_000770, HYN43_014620, HYN43_001855, HYN43_028770.
- D-Glucose 1-phosphate <=> alpha-D-Glucose 6-phosphate (R00959, EC 5.4.2.2). Catalysed by phosphoglucomutase: HYN43_010435.
- 3-beta-D-Galactosyl-sn-glycerol <=> Glycerol + D-Galactose. 3-beta-D-Galactosyl-sn-glycerol + H2O <=> D-Galactose + Glycerol (R01104, EC 3.2.1.22). Catalysed by alpha-galactosidase: HYN43_000770, HYN43_014620, HYN43_001855, HYN43_028770.
- Epimelibiose <=> D-Mannose + D-Galactose. Epimelibiose + H2O <=> D-Mannose + D-Galactose (R01329, EC 3.2.1.22). Catalysed by alpha-galactosidase: HYN43_000770, HYN43_014620, HYN43_001855, HYN43_028770.
- Melibiitol <=> D-Sorbitol + D-Galactose. Melibiitol + H2O <=> D-Sorbitol + D-Galactose (R02926, EC 3.2.1.22). Catalysed by alpha-galactosidase: HYN43_000770, HYN43_014620, HYN43_001855, HYN43_028770.

## Modules complete in this genome
- Galactose degradation, Leloir pathway, galactose => alpha-D-glucose-1P (M00632)
- UDP-Gal biosynthesis, Gal => UDP-Gal (M00554)
